One subsystem of 2763645.3 (emmamglass/ProbioticsAndWomensHealth), a genome-scale metabolic model of Lentihominibacter hominis: 10 reactions and 12 genes.
The model file names no subsystems; reactions are grouped by the subsystem or pathway that their identifiers have in BiGG, VMH, KEGG or MetaCyc, so a group may be only a fragment of its pathway.
Gene identifiers with a prefix, such as erm:EYR00_04730, appear to be sequence matches in KEGG and can belong to other species.

- 5-Amino-6--5-phosphoribitylaminouracil + H2O -> Phosphate + 4--1-D-Ribitylamino-5-aminouracil in the cytosol. 5-amino-6-(5-phosphoribitylamino)uracil phosphatase (EC 3.1.3.-, 3.1.3.104), encoded by erm:EYR00_04730 or bih:BIP78_0102 or raq:Rahaq2_4886 or ntr:B0W44_17335.
- 4--1-D-Ribitylamino-5-aminouracil + 3-4-dihydroxy-2-butanone4-phosphate -> 6-7-Dimethyl-8--1-D-ribityllumazine + 2 H2O + Phosphate + H+ in the cytosol. 5-amino-6-(D-ribitylamino)uracil butanedionetransferase (EC 2.5.1.78), encoded by csh:Closa_3182.
- H+ + 2 6-7-Dimethyl-8--1-D-ribityllumazine -> Riboflavin + 4--1-D-Ribitylamino-5-aminouracil in the cytosol. 6,7-Dimethyl-8-(1-D-ribityl)lumazine:6,7-dimethyl-8-(1-D-ribityl) (EC 2.5.1.9), encoded by eel:EUBELI_20113.
- ATP + Riboflavin <-> ADP + FMN in the cytosol. ATP:riboflavin 5'-phosphotransferase (EC 2.7.1.26), encoded by sbr:SY1_23010 or amij:EQM06_07655.
- H2O + FMN -> Riboflavin + Phosphate + H+ in the cytosol. Fmn Hydrolase (EC 3.1.3.-, 3.1.3.102, 3.1.3.2), encoded by erm:EYR00_04730 or bih:BIP78_0102 or mrb:Mrub_0692 or raq:Rahaq2_4886.
- ATP + FMN -> FAD + PPi in the cytosol. ATP:FMN adenylyltransferase (EC 2.7.7.2), encoded by sbr:SY1_23010 or amij:EQM06_07655.
- 3 H2O + GTP -> 2,5-Diamino-6-(5'-phosphoribosylamino)-4-pyrimidineone + PPi + Formate + 3 H+ in the cytosol. GTP 7,8-8,9-dihydrolase (diphosphate-forming) (EC 3.5.4.25), encoded by arn:CGK93_10245 or elim:B2M23_18175.
- H2O + H+ + 2,5-Diamino-6-(5'-phosphoribosylamino)-4-pyrimidineone -> 5-Amino-6--5-phosphoribosylaminouracil + NH3 in the cytosol. 2,5-Diamino-6-hydroxy-4-(5-phosphoribosylamino)-pyrimidine 2-aminohydrolase (EC 3.5.4.26), encoded by emt:CPZ25_003920.
- NADP + 5-Amino-6--5-phosphoribitylaminouracil <-> NADPH + H+ + 5-Amino-6--5-phosphoribosylaminouracil in the cytosol. 5-Amino-6-(5-Phosphoribitylamino)Uracil:Nadp+ 1'-Oxidoreductase (EC 1.1.1.193), encoded by emt:CPZ25_003920.
- D-Ribulose5-phosphate -> Formate + H+ + 3-4-dihydroxy-2-butanone4-phosphate in the cytosol. 3,4-Dihydroxy-2-butanone 4-phosphate synthase (EC 4.1.99.12), encoded by elim:B2M23_18175.

Subsystem: Riboflavin metabolism